L-valine biosynthesis in Roseateles asaccharophilus

Class: Amino-acid biosynthesis. Proteins placed by automatic annotation (unreviewed entries).

Sub-pathway: L-valine from pyruvate
Step 1 of 4: acetolactate synthase (EC 2.2.1.6). Genes: DFR39_110106 (A0A4R6MU89), DFR39_110107 (A0A4R6MUB6), DFR39_102511 (A0A4R6N9B2)
  2 pyruvate + H(+) = (2S)-2-acetolactate + CO2 [RHEA:25249]
Step 2 of 4: ketol-acid reductoisomerase (NADP(+)) (EC 1.1.1.86); ketol-acid reductoisomerase [NAD(P)(+)] (EC 1.1.1.383). Genes: ilvC (DFR39_110108, A0A4R6MUM1)
  (2R)-2,3-dihydroxy-3-methylbutanoate + NADP(+) = (2S)-2-acetolactate + NADPH + H(+) [RHEA:22068]
  (2R,3R)-2,3-dihydroxy-3-methylpentanoate + NADP(+) = (S)-2-ethyl-2-hydroxy-3-oxobutanoate + NADPH + H(+) [RHEA:13493]
Step 3 of 4: dihydroxy-acid dehydratase (EC 4.2.1.9). Genes: ilvD (DFR39_102310, A0A4V3CK18)
  (2R,3R)-2,3-dihydroxy-3-methylpentanoate = (S)-3-methyl-2-oxopentanoate + H2O [RHEA:27694]
  (2R)-2,3-dihydroxy-3-methylbutanoate = 3-methyl-2-oxobutanoate + H2O [RHEA:24809]
Step 4 of 4: branched-chain-amino-acid transaminase (EC 2.6.1.42). Genes: ilvE (DFR39_101270, A0A4V3CK71)
  L-leucine + 2-oxoglutarate = 4-methyl-2-oxopentanoate + L-glutamate [RHEA:18321]
  L-valine + 2-oxoglutarate = 3-methyl-2-oxobutanoate + L-glutamate [RHEA:24813]
  L-isoleucine + 2-oxoglutarate = (S)-3-methyl-2-oxopentanoate + L-glutamate [RHEA:24801]
